Organism: Corynebacterium hiratae. Proteins placed by automatic annotation (unreviewed entries).

Sub-pathway: IMP from 5-formamido-1-(5-phospho-D-ribosyl)imidazole-4-carboxamide
Step 1 of 1: IMP cyclohydrolase (EC 3.5.4.10); phosphoribosylaminoimidazolecarboxamide formyltransferase (EC 2.1.2.3). Genes: purH (FNY97_06250, A0A553FYJ4)
  IMP + H2O = 5-formamido-1-(5-phospho-D-ribosyl)imidazole-4-carboxamide [RHEA:18445]
  (6R)-10-formyltetrahydrofolate + 5-amino-1-(5-phospho-beta-D-ribosyl)imidazole-4-carboxamide = 5-formamido-1-(5-phospho-D-ribosyl)imidazole-4-carboxamide + (6S)-5,6,7,8-tetrahydrofolate [RHEA:22192]

Sub-pathway: N(1)-(5-phospho-D-ribosyl)glycinamide from 5-phospho-alpha-D-ribose 1-diphosphate
Step 1 of 2: amidophosphoribosyltransferase (EC 2.4.2.14). Genes: purF (FNY97_11540, A0A553FQ03)
  5-phospho-beta-D-ribosylamine + L-glutamate + diphosphate = 5-phospho-alpha-D-ribose 1-diphosphate + L-glutamine + H2O [RHEA:14905]
Step 2 of 2: phosphoribosylamine--glycine ligase (EC 6.3.4.13). Genes: purD (FNY97_11060, A0A553FR09)
  5-phospho-beta-D-ribosylamine + glycine + ATP = N(1)-(5-phospho-beta-D-ribosyl)glycinamide + ADP + phosphate + H(+) [RHEA:17453]

Sub-pathway: N(2)-formyl-N(1)-(5-phospho-D-ribosyl)glycinamide from N(1)-(5-phospho-D-ribosyl)glycinamide (10-formyl THF route)
Step 1 of 1: phosphoribosylglycinamide formyltransferase 1 (EC 2.1.2.2). Genes: purN (FNY97_06245, A0A553FYJ1)
  N(1)-(5-phospho-beta-D-ribosyl)glycinamide + (6R)-10-formyltetrahydrofolate = N(2)-formyl-N(1)-(5-phospho-beta-D-ribosyl)glycinamide + (6S)-5,6,7,8-tetrahydrofolate + H(+) [RHEA:15053]

Sub-pathway: 5-amino-1-(5-phospho-D-ribosyl)imidazole from N(2)-formyl-N(1)-(5-phospho-D-ribosyl)glycinamide
Step 1 of 2: phosphoribosylformylglycinamidine synthase (EC 6.3.5.3). Genes: purS (FNY97_11475, A0A2I1MXX8), purL (FNY97_11485, A0A553FPZ3)
  N(2)-formyl-N(1)-(5-phospho-beta-D-ribosyl)glycinamide + L-glutamine + ATP + H2O = 2-formamido-N(1)-(5-O-phospho-beta-D-ribosyl)acetamidine + L-glutamate + ADP + phosphate + H(+) [RHEA:17129]
Step 1 of 2: phosphoribosylformylglycinamidine synthase (EC 6.3.5.3); glutaminase (EC 3.5.1.2). Genes: purQ (FNY97_11480, A0A553FPZ0)
  N(2)-formyl-N(1)-(5-phospho-beta-D-ribosyl)glycinamide + L-glutamine + ATP + H2O = 2-formamido-N(1)-(5-O-phospho-beta-D-ribosyl)acetamidine + L-glutamate + ADP + phosphate + H(+) [RHEA:17129]
  L-glutamine + H2O = L-glutamate + NH4(+) [RHEA:15889]
Step 2 of 2: phosphoribosylformylglycinamidine cyclo-ligase (EC 6.3.3.1). Genes: purM (FNY97_11545, A0A553FQ22)
  2-formamido-N(1)-(5-O-phospho-beta-D-ribosyl)acetamidine + ATP = 5-amino-1-(5-phospho-beta-D-ribosyl)imidazole + ADP + phosphate + H(+) [RHEA:23032]

Sub-pathway: 5-amino-1-(5-phospho-D-ribosyl)imidazole-4-carboxylate from 5-amino-1-(5-phospho-D-ribosyl)imidazole (N5-CAIR route)
Step 1 of 2: 5-(carboxyamino)imidazole ribonucleotide synthase (EC 6.3.4.18). Genes: purK (FNY97_02720, A0A553G1H0)
  5-amino-1-(5-phospho-beta-D-ribosyl)imidazole + hydrogencarbonate + ATP = 5-carboxyamino-1-(5-phospho-D-ribosyl)imidazole + ADP + phosphate + 2 H(+) [RHEA:19317]
Step 2 of 2: 5-(carboxyamino)imidazole ribonucleotide mutase (EC 5.4.99.18). Genes: purE (FNY97_02725, A0A553G1I4)
  5-carboxyamino-1-(5-phospho-D-ribosyl)imidazole + H(+) = 5-amino-1-(5-phospho-D-ribosyl)imidazole-4-carboxylate [RHEA:13193]

Sub-pathway: 5-amino-1-(5-phospho-D-ribosyl)imidazole-4-carboxamide from 5-amino-1-(5-phospho-D-ribosyl)imidazole-4-carboxylate
Step 1 of 2: phosphoribosylaminoimidazolesuccinocarboxamide synthase (EC 6.3.2.6). Genes: purC (FNY97_11045, A0A553FR36)
  5-amino-1-(5-phospho-D-ribosyl)imidazole-4-carboxylate + L-aspartate + ATP = (2S)-2-[5-amino-1-(5-phospho-beta-D-ribosyl)imidazole-4-carboxamido]succinate + ADP + phosphate + 2 H(+) [RHEA:22628]
Step 2 of 2: adenylosuccinate lyase (EC 4.3.2.2). Genes: FNY97_11055 (A0A553FR24)
  N(6)-(1,2-dicarboxyethyl)-AMP = fumarate + AMP [RHEA:16853]
  (2S)-2-[5-amino-1-(5-phospho-beta-D-ribosyl)imidazole-4-carboxamido]succinate = 5-amino-1-(5-phospho-beta-D-ribosyl)imidazole-4-carboxamide + fumarate [RHEA:23920]

Pathway: IMP biosynthesis via de novo pathway (purine metabolism) in Corynebacterium hiratae.
